Tricarboxylic acid cycle in Origma solitaria

Class: Carbohydrate metabolism. Proteins placed by automatic annotation (unreviewed entries).

Sub-pathway: isocitrate from oxaloacetate
Step 2 of 2: aconitate hydratase (EC 4.2.1.3). Genes: Aco2 (ORISOL_R05937, A0A7K6D1M5)
  citrate = D-threo-isocitrate [RHEA:10336]

Sub-pathway: succinate from succinyl-CoA (ligase route)
Step 1 of 1: succinate--CoA ligase (ADP-forming) (EC 6.2.1.5). Genes: Sucla2 (ORISOL_R09656, A0A7K6DKJ1)
  succinate + ATP + CoA = succinyl-CoA + ADP + phosphate [RHEA:17661]
Step 1 of 1: succinate--CoA ligase (GDP-forming) (EC 6.2.1.4). Genes: Suclg2 (ORISOL_R03879, A0A7K6CYJ2)
  GTP + succinate + CoA = succinyl-CoA + GDP + phosphate [RHEA:22120]

Sub-pathway: fumarate from succinate (eukaryal route)
Step 1 of 1: succinate dehydrogenase (EC 1.3.5.1). Genes: Sdhb (ORISOL_R06857, A0A7K6DQZ5)
  a quinone + succinate = fumarate + a quinol [RHEA:40523]

Sub-pathway: (S)-malate from fumarate
Step 1 of 1: fumarate hydratase (EC 4.2.1.2). Genes: Fh (ORISOL_R13097, A0A7K6D390)
  (S)-malate = fumarate + H2O [RHEA:12460]
